Organism: Ananas comosus
Source: MapMan bin assignment (PLAZA 5.0)

Genes assigned to this bin (1):
- LOC109718951 (DNA mismatch repair protein PMS1)

MapMan bin: DNA damage response > mismatch repair (MMR) > MLH1-PMS1 heterodimer > component PMS1
Identifier: 14.7.2.2
Parent bin: DNA damage response > mismatch repair (MMR) > MLH1-PMS1 heterodimer
